Pathway: Citrate cycle (TCA cycle) - Metabacillus hrfriensis
KEGG pathway mhrf00020
Organism: Metabacillus hrfriensis (Prokaryotes > Bacteria > Bacilli > Metabacillus)
Projected from a reference pathway through KEGG orthologs, so not all of it need apply to this organism.
Only part of this genome's gene assignments is listed here.
Class: Metabolism > Carbohydrate metabolism

The citrate cycle (TCA cycle, Krebs cycle) is an important aerobic pathway for the final steps of the oxidation of carbohydrates and fatty acids. The cycle starts with acetyl-CoA, the activated form of acetate, derived from glycolysis and pyruvate oxidation for carbohydrates and from beta oxidation of fatty acids. The two-carbon acetyl group in acetyl-CoA is transferred to the four-carbon compound of oxaloacetate to form the six-carbon compound of citrate. In a series of reactions two carbons in citrate are oxidized to CO2 and the reaction pathway supplies NADH for use in the oxidative phosphorylation and other metabolic processes. The pathway also supplies important precursor metabolites including 2-oxoglutarate. At the end of the cycle the remaining four-carbon part is transformed back to oxaloacetate. According to the genome sequence data, many organisms seem to lack genes for the full cycle, but contain genes for specific segments.

Citrate cycle (TCA cycle, Krebs cycle) (module M00009, complete in this genome):
(1) Acetyl-CoA + Oxaloacetate <=> Citrate. Citrate + CoA <=> Acetyl-CoA + H2O + Oxaloacetate (R00351, EC 2.3.3.5). Catalysed by 2-methylcitrate synthase: citZ (QLQ22_19140).
(2) Citrate <=> Isocitrate. Citrate <=> cis-Aconitate + H2O (R01325, EC 4.2.1.3). Catalysed by aconitate hydratase A / 2-methylisocitrate dehydratase: acnA (QLQ22_12280). Then: Isocitrate <=> cis-Aconitate + H2O (R01900, EC 4.2.1.3). Catalysed by aconitate hydratase A / 2-methylisocitrate dehydratase: acnA. Alternatively: Citrate <=> Isocitrate (R01324, EC 4.2.1.3). Catalysed by aconitate hydratase A / 2-methylisocitrate dehydratase: acnA.
(3) Isocitrate => 2-Oxoglutarate. Isocitrate + NADP+ <=> Oxalosuccinate + NADPH + H+ (R01899, EC 1.1.1.42). Catalysed by isocitrate dehydrogenase: icd (QLQ22_19135). Then: Oxalosuccinate <=> 2-Oxoglutarate + CO2 (R00268, EC 1.1.1.42). Catalysed by isocitrate dehydrogenase: icd. Alternatively: Isocitrate + NADP+ <=> 2-Oxoglutarate + CO2 + NADPH + H+ (R00267, EC 1.1.1.42). Catalysed by isocitrate dehydrogenase: icd.
(4) 2-Oxoglutarate + Enzyme N6-(lipoyl)lysine => [Dihydrolipoyllysine-residue succinyltransferase] S-succinyldihydrolipoyllysine. 2-Oxoglutarate + Thiamin diphosphate <=> 3-Carboxy-1-hydroxypropyl-ThPP + CO2 (R00621, EC 1.2.4.2). Catalysed by 2-oxoglutarate dehydrogenase E1 component: sucA (QLQ22_14025). Then: 3-Carboxy-1-hydroxypropyl-ThPP + Enzyme N6-(lipoyl)lysine <=> [Dihydrolipoyllysine-residue succinyltransferase] S-succinyldihydrolipoyllysine + Thiamin diphosphate (R03316, EC 1.2.4.2). Catalysed by 2-oxoglutarate dehydrogenase E1 component: sucA. Alternatively: 2-Oxoglutarate + Enzyme N6-(lipoyl)lysine <=> [Dihydrolipoyllysine-residue succinyltransferase] S-succinyldihydrolipoyllysine + CO2 (R01700, EC 1.2.4.2). Catalysed by 2-oxoglutarate dehydrogenase E1 component: sucA.
(5) [Dihydrolipoyllysine-residue succinyltransferase] S-succinyldihydrolipoyllysine <=> Succinyl-CoA + Enzyme N6-(dihydrolipoyl)lysine. Succinyl-CoA + Enzyme N6-(dihydrolipoyl)lysine <=> CoA + [Dihydrolipoyllysine-residue succinyltransferase] S-succinyldihydrolipoyllysine (R02570, EC 2.3.1.61). Catalysed by 2-oxoglutarate dehydrogenase E2 component (dihydrolipoamide succinyltransferase): odhB (QLQ22_14020).
(6) Enzyme N6-(dihydrolipoyl)lysine <=> Enzyme N6-(lipoyl)lysine. Enzyme N6-(dihydrolipoyl)lysine + NAD+ <=> Enzyme N6-(lipoyl)lysine + NADH + H+ (R07618, EC 1.8.1.4). Catalysed by dihydrolipoyl dehydrogenase: lpdA (QLQ22_10035), lpdA (QLQ22_17390).
(7) Succinyl-CoA <=> Succinate. ATP + Succinate + CoA <=> ADP + Orthophosphate + Succinyl-CoA (R00405, EC 6.2.1.5). Catalysed by succinyl-CoA synthetase alpha subunit: sucD (QLQ22_10955); succinyl-CoA synthetase beta subunit: sucC (QLQ22_10950).
(8) Succinate <=> Fumarate. Quinone + Succinate <=> Hydroquinone + Fumarate (R02164, EC 1.3.5.1). Catalysed by succinate dehydrogenase flavoprotein subunit: sdhA (QLQ22_18885); succinate dehydrogenase iron-sulfur subunit: sdhB (QLQ22_18880); succinate dehydrogenase cytochrome b subunit: QLQ22_18890.
(9) Fumarate <=> (S)-Malate. (S)-Malate <=> Fumarate + H2O (R01082, EC 4.2.1.2). Catalysed by fumarate hydratase, class II: fumC (QLQ22_22320).
(10) (S)-Malate <=> Oxaloacetate. (S)-Malate + NAD+ <=> Oxaloacetate + NADH + H+ (R00342, EC 1.1.1.37). Catalysed by malate dehydrogenase: mdh (QLQ22_19130).

Further reactions:
Pyruvate + Thiamin diphosphate => 2-(alpha-Hydroxyethyl)thiamine diphosphate. Pyruvate + Thiamin diphosphate <=> 2-(alpha-Hydroxyethyl)thiamine diphosphate + CO2 (R00014, EC 1.2.4.1). Catalysed by pyruvate dehydrogenase E1 component subunit alpha: pdhA (QLQ22_10020).
2-(alpha-Hydroxyethyl)thiamine diphosphate + Enzyme N6-(lipoyl)lysine <=> [Dihydrolipoyllysine-residue acetyltransferase] S-acetyldihydrolipoyllysine + Thiamin diphosphate (R03270, EC 1.2.4.1). Catalysed by pyruvate dehydrogenase E1 component subunit alpha: pdhA.
Oxaloacetate => Phosphoenolpyruvate. ATP + Oxaloacetate <=> ADP + Phosphoenolpyruvate + CO2 (R00341, EC 4.1.1.49). Catalysed by phosphoenolpyruvate carboxykinase (ATP): pckA (QLQ22_19835).
Pyruvate => Oxaloacetate. ATP + Pyruvate + HCO3- <=> ADP + Orthophosphate + Oxaloacetate (R00344, EC 6.4.1.1). Catalysed by pyruvate carboxylase: pyc (QLQ22_10275).

Modules complete in this genome:
Citrate cycle, first carbon oxidation, oxaloacetate => 2-oxoglutarate (M00010)
Citrate cycle, second carbon oxidation, 2-oxoglutarate => oxaloacetate (M00011)
Gluconeogenesis, oxaloacetate => fructose-6P (M00003)
Citrate cycle (TCA cycle, Krebs cycle) (M00009)
